L-homocysteine biosynthesis in Streptomyces paludis

Class: Amino-acid biosynthesis. Proteins placed by automatic annotation (unreviewed entries).

Sub-pathway: L-homocysteine from S-adenosyl-L-homocysteine
Step 1 of 1: adenosylhomocysteinase (EC 3.13.2.1). Genes: ahcY (DVK44_11130, A0A345HN92)
  S-adenosyl-L-homocysteine + H2O = L-homocysteine + adenosine [RHEA:21708]
